Purine metabolism - Paraburkholderia caledonica
KEGG pathway pcj00230
Organism: Paraburkholderia caledonica (Prokaryotes > Bacteria > Betaproteobacteria > Paraburkholderia)
The steps and any description are KEGG's general ones. This genome's genes are matched to them by orthology.
Only part of this genome's gene assignments is listed here.
Class: Metabolism > Nucleotide metabolism

Adenine ribonucleotide degradation, AMP => Urate (module M00958, complete in this genome)
(1) AMP => IMP. Reaction R00181.
(2) IMP => Inosine. IMP + H2O <=> Inosine + Orthophosphate (R01126, EC 3.1.3.5). Catalysed by 5'-nucleotidase: CUJ87_01860.
(3) From the substrate of step 1: AMP => Adenosine. AMP + H2O <=> Adenosine + Orthophosphate (R00183, EC 3.1.3.5). Catalysed by 5'-nucleotidase: CUJ87_01860.
(4) Adenosine => Inosine. Adenosine + H2O <=> Inosine + Ammonia (R01560, EC 3.5.4.4). Catalysed by purine-nucleoside/S-methyl-5'-thioadenosine phosphorylase / adenosine deaminase: CUJ87_07495.
(5) Inosine <=> Hypoxanthine. Inosine + Orthophosphate <=> Hypoxanthine + alpha-D-Ribose 1-phosphate (R01863, EC 2.4.2.1). Catalysed by purine-nucleoside/S-methyl-5'-thioadenosine phosphorylase / adenosine deaminase: CUJ87_07495.
(6) Hypoxanthine => Xanthine. Hypoxanthine + NAD+ + H2O <=> Xanthine + NADH + H+ (R01768, EC 1.17.1.4). Catalysed by xanthine dehydrogenase YagR molybdenum-binding subunit: CUJ87_21700; xanthine dehydrogenase small subunit: xdhA (CUJ87_02660), xdhA (CUJ87_13045); xanthine dehydrogenase large subunit: xdhB (CUJ87_02665), xdhB (CUJ87_13050); xanthine dehydrogenase YagT iron-sulfur-binding subunit: CUJ87_21710, CUJ87_30275.
(7) Xanthine => Urate. Xanthine + NAD+ + H2O <=> Urate + NADH + H+ (R02103, EC 1.17.1.4). Catalysed by xanthine dehydrogenase YagR molybdenum-binding subunit: CUJ87_21700; xanthine dehydrogenase small subunit: xdhA; xanthine dehydrogenase large subunit: xdhB; xanthine dehydrogenase YagT iron-sulfur-binding subunit: CUJ87_21710, CUJ87_30275.

Guanine ribonucleotide degradation, GMP => Urate (module M00959, complete in this genome)
(1) GMP => Guanosine. GMP + H2O <=> Guanosine + Orthophosphate (R01227, EC 3.1.3.5). Catalysed by 5'-nucleotidase: CUJ87_01860.
(2) Guanosine <=> Guanine. Guanosine + Orthophosphate <=> Guanine + alpha-D-Ribose 1-phosphate (R02147, EC 2.4.2.1). Catalysed by purine-nucleoside/S-methyl-5'-thioadenosine phosphorylase / adenosine deaminase: CUJ87_07495.
(3) Guanine => Xanthine. Guanine + H2O <=> Xanthine + Ammonia (R01676, EC 3.5.4.3). Catalysed by guanine deaminase: guaD (CUJ87_13065).
(4) Xanthine => Urate. Reaction R02103 (CUJ87_21700, xdhA, xdhB, CUJ87_21710, CUJ87_30275), as in step 7 of module M00958.

Purine degradation, xanthine => urea (module M00546, partly present)
(1) Xanthine => Urate. Reaction R02103 (CUJ87_21700, xdhA, xdhB, CUJ87_21710, CUJ87_30275), as in step 7 of module M00958.
(2) Urate => 5-Hydroxyisourate. Reaction R02106 or R09514.
(3) 5-Hydroxyisourate => 5-Hydroxy-2-oxo-4-ureido-2,5-dihydro-1H-imidazole-5-carboxylate. 5-Hydroxyisourate + H2O <=> 5-Hydroxy-2-oxo-4-ureido-2,5-dihydro-1H-imidazole-5-carboxylate (R06601, EC 3.5.2.17). Catalysed by 5-hydroxyisourate hydrolase: uraH (CUJ87_09390).
(4) 5-Hydroxy-2-oxo-4-ureido-2,5-dihydro-1H-imidazole-5-carboxylate => (S)-Allantoin. 5-Hydroxy-2-oxo-4-ureido-2,5-dihydro-1H-imidazole-5-carboxylate <=> (S)-Allantoin + CO2 (R06604, EC 4.1.1.97). Catalysed by 2-oxo-4-hydroxy-4-carboxy-5-ureidoimidazoline decarboxylase: uraD (CUJ87_09410).
(5) (S)-Allantoin <=> Allantoate. Reaction R02425.
(6) Allantoate <=> Urea. Allantoate + H2O <=> (S)-Ureidoglycolate + Urea (R02422, EC 3.5.3.4). Catalysed by allantoicase: alc (CUJ87_09405).

Further reactions
5'-Phosphoribosylglycinamide => 5'-Phosphoribosyl-N-formylglycinamide. 10-Formyltetrahydrofolate + 5'-Phosphoribosylglycinamide <=> Tetrahydrofolate + 5'-Phosphoribosyl-N-formylglycinamide (R04325, EC 2.1.2.2). Catalysed by phosphoribosylglycinamide formyltransferase 1: CUJ87_13595.
5-Carboxyamino-1-(5-phospho-D-ribosyl)imidazole <=> 1-(5-Phospho-D-ribosyl)-5-amino-4-imidazolecarboxylate (R07405, EC 5.4.99.18). Catalysed by 5-(carboxyamino)imidazole ribonucleotide mutase: purE (CUJ87_14155).
1-(5'-Phosphoribosyl)-5-amino-4-imidazolecarboxamide => 1-(5'-Phosphoribosyl)-5-formamido-4-imidazolecarboxamide. 10-Formyltetrahydrofolate + 1-(5'-Phosphoribosyl)-5-amino-4-imidazolecarboxamide <=> Tetrahydrofolate + 1-(5'-Phosphoribosyl)-5-formamido-4-imidazolecarboxamide (R04560, EC 2.1.2.3). Catalysed by phosphoribosylaminoimidazolecarboxamide formyltransferase / IMP cyclohydrolase: purH (CUJ87_14475).
1-(5'-Phosphoribosyl)-5-formamido-4-imidazolecarboxamide <=> IMP. IMP + H2O <=> 1-(5'-Phosphoribosyl)-5-formamido-4-imidazolecarboxamide (R01127, EC 3.5.4.10). Catalysed by phosphoribosylaminoimidazolecarboxamide formyltransferase / IMP cyclohydrolase: purH.
AMP <=> ADP. ATP + AMP <=> 2 ADP (R00127, EC 2.7.4.3). Catalysed by adenylate kinase: CUJ87_32550.
1-(5'-Phosphoribosyl)-5-amino-4-imidazolecarboxamide <=> 5-Amino-4-imidazolecarboxyamide. 1-(5'-Phosphoribosyl)-5-amino-4-imidazolecarboxamide + Diphosphate <=> 5-Amino-4-imidazolecarboxyamide + 5-Phospho-alpha-D-ribose 1-diphosphate (R04378, EC 2.4.2.7). Catalysed by adenine phosphoribosyltransferase: CUJ87_01690.
dAMP <=> dADP. ATP + dAMP <=> ADP + dADP (R01547, EC 2.7.4.3). Catalysed by adenylate kinase: CUJ87_32550.
dAMP <=> Deoxyadenosine. dAMP + H2O <=> Deoxyadenosine + Orthophosphate (R02088, EC 3.1.3.5). Catalysed by 5'-nucleotidase: CUJ87_01860.
AMP <=> Adenine. AMP + Diphosphate <=> Adenine + 5-Phospho-alpha-D-ribose 1-diphosphate (R00190, EC 2.4.2.7). Catalysed by adenine phosphoribosyltransferase: CUJ87_01690.
Adenosine <=> Adenine. Adenosine + Orthophosphate <=> Adenine + alpha-D-Ribose 1-phosphate (R01561, EC 2.4.2.1). Catalysed by purine-nucleoside/S-methyl-5'-thioadenosine phosphorylase / adenosine deaminase: CUJ87_07495.
Xanthosine 5'-phosphate => Xanthosine. Xanthosine 5'-phosphate + H2O <=> Xanthosine + Orthophosphate (R02719, EC 3.1.3.5). Catalysed by 5'-nucleotidase: CUJ87_01860.
(S)-Ureidoglycolate <=> Urea + Glyoxylate. (S)-Ureidoglycolate <=> Glyoxylate + Urea (R00776, EC 4.3.2.3). Catalysed by ureidoglycolate lyase: CUJ87_09400.
Urea => HCO3- + Ammonia. Urea + 2 H2O <=> HCO3- + 2 Ammonia (R13420, EC 3.5.1.5). Catalysed by urease subunit alpha: ureC (CUJ87_03695); urease subunit gamma: ureA (CUJ87_03705).
3',5'-Cyclic AMP => AMP. 3',5'-Cyclic AMP + H2O <=> AMP (R00191, EC 3.1.4.53). Catalysed by 3',5'-cyclic-AMP phosphodiesterase: CUJ87_05325.
dGTP => dGMP. dGTP + H2O <=> dGMP + Diphosphate (R01855, EC 3.6.1.-). Catalysed by XTP/dITP diphosphohydrolase: rdgB (CUJ87_13280).
dGMP <=> Deoxyguanosine. dGMP + H2O <=> Deoxyguanosine + Orthophosphate (R01968, EC 3.1.3.5). Catalysed by 5'-nucleotidase: CUJ87_01860.
GTP => Guanosine 3'-diphosphate 5'-triphosphate. ATP + GTP <=> AMP + Guanosine 3'-diphosphate 5'-triphosphate (R00429, EC 2.7.6.5). Catalysed by GTP pyrophosphokinase: CUJ87_11705; GTP diphosphokinase / guanosine-3',5'-bis(diphosphate) 3'-diphosphatase: CUJ87_13255.
Guanosine 3'-diphosphate 5'-triphosphate <=> Guanosine 3',5'-bis(diphosphate). Guanosine 3'-diphosphate 5'-triphosphate + H2O <=> Guanosine 3',5'-bis(diphosphate) + Orthophosphate (R03409, EC 3.6.1.11, 3.6.1.40). Catalysed by exopolyphosphatase / guanosine-5'-triphosphate,3'-diphosphate pyrophosphatase: ppx (CUJ87_12100).
Guanosine 3',5'-bis(diphosphate) <=> GDP. Guanosine 3',5'-bis(diphosphate) + H2O <=> GDP + Diphosphate (R00336, EC 3.1.7.2). Catalysed by GTP diphosphokinase / guanosine-3',5'-bis(diphosphate) 3'-diphosphatase: CUJ87_13255.
ITP => IMP. ITP + H2O <=> IMP + Diphosphate (R00720, EC 3.6.1.66). Catalysed by XTP/dITP diphosphohydrolase: rdgB.
ADP-ribose => D-Ribose 5-phosphate. ADP-ribose + H2O <=> AMP + D-Ribose 5-phosphate (R01054, EC 3.6.1.13, 3.6.1.-). Catalysed by ADP-ribose diphosphatase: CUJ87_11290.
XTP => Xanthosine 5'-phosphate. XTP + H2O <=> Xanthosine 5'-phosphate + Diphosphate (R02720, EC 3.6.1.66). Catalysed by XTP/dITP diphosphohydrolase: rdgB.
dITP => 2'-Deoxyinosine 5'-phosphate. dITP + H2O <=> 2'-Deoxyinosine 5'-phosphate + Diphosphate (R03531, EC 3.6.1.66). Catalysed by XTP/dITP diphosphohydrolase: rdgB.
Adenylyl sulfate => 3'-Phosphoadenylyl sulfate. ATP + Adenylyl sulfate <=> ADP + 3'-Phosphoadenylyl sulfate (R00509, EC 2.7.1.25). Catalysed by adenylylsulfate kinase: cysC (CUJ87_03180).

Modules complete in this genome
De novo purine biosynthesis, PRPP + glutamine => IMP (M00048)
Adenine ribonucleotide biosynthesis, IMP => ADP,ATP (M00049)
Guanine ribonucleotide degradation, GMP => Urate (M00959)
Adenine ribonucleotide degradation, AMP => Urate (M00958)
